# C5-Branched dibasic acid metabolism - Euzebyella marina
KEGG pathway emar00660
Organism: Euzebyella marina (Prokaryotes > Bacteria > Bacteroidota > Euzebyella)
Projected from a reference pathway through KEGG orthologs, so not all of it need apply to this organism.
Class: Metabolism > Carbohydrate metabolism

Isoleucine biosynthesis, pyruvate => 2-oxobutanoate (module M00535, complete in this genome)
Step 1: Pyruvate => (R)-2-Methylmalate. Acetyl-CoA + Pyruvate + H2O <=> (R)-2-Methylmalate + CoA (R07399, EC 2.3.3.21). Catalysed by (R)-citramalate synthase: D1013_12780.
Step 2: (R)-2-Methylmalate <=> 2-Methylmaleate. (R)-2-Methylmalate <=> 2-Methylmaleate + H2O (R03896, EC 4.2.1.35). Catalysed by 3-isopropylmalate/(R)-2-methylmalate dehydratase large subunit: leuC (D1013_12770); 3-isopropylmalate/(R)-2-methylmalate dehydratase small subunit: leuD (D1013_12775).
Step 3: 2-Methylmaleate <=> D-erythro-3-Methylmalate. 2-Methylmaleate + H2O <=> D-erythro-3-Methylmalate (R03898, EC 4.2.1.35). Catalysed by 3-isopropylmalate/(R)-2-methylmalate dehydratase large subunit: leuC; 3-isopropylmalate/(R)-2-methylmalate dehydratase small subunit: leuD.
Step 4: D-erythro-3-Methylmalate <=> 2-Oxobutanoate. 2-Oxobutanoate + CO2 + NADH + H+ <=> D-erythro-3-Methylmalate + NAD+ (R00994, EC 1.1.1.85). Catalysed by 3-isopropylmalate dehydrogenase: leuB (D1013_12785), leuB (D1013_11330).

Further reactions
Pyruvate => Parapyruvate. Parapyruvate <=> 2 Pyruvate (R00008, EC 4.1.3.17). Catalysed by 4-hydroxy-4-methyl-2-oxoglutarate aldolase: D1013_11450.
Pyruvate => (S)-2-Acetolactate. (S)-2-Acetolactate + CO2 <=> 2 Pyruvate (R00226, EC 2.2.1.6). Catalysed by acetolactate synthase I/II/III large subunit: ilvB (D1013_12835); acetolactate synthase I/III small subunit: ilvN (D1013_12820).
Itaconate <=> Itaconyl-CoA. ATP + Itaconate + CoA <=> ADP + Orthophosphate + Itaconyl-CoA (R02404, EC 6.2.1.5). Catalysed by succinyl-CoA synthetase alpha subunit: D1013_11865; succinyl-CoA synthetase beta subunit: D1013_15825.

Modules complete in this genome
Isoleucine biosynthesis, pyruvate => 2-oxobutanoate (M00535)
